Organism: Hylemonella gracilis ATCC 19624. Proteins placed by automatic annotation (unreviewed entries).

Member: preQ1 synthase (EC 1.7.1.13). Genes: queF (HGR_13404, F3KW43)
  7-aminomethyl-7-carbaguanine + 2 NADP(+) = 7-cyano-7-carbaguanine + 2 NADPH + 3 H(+) [RHEA:13409]
Member: tRNA-guanosine(34) preQ1 transglycosylase (EC 2.4.2.29). Genes: tgt (HGR_09284, F3KTS6)
  7-aminomethyl-7-carbaguanine + guanosine(34) in tRNA = 7-aminomethyl-7-carbaguanosine(34) in tRNA + guanine [RHEA:24104]
Member: S-adenosylmethionine:tRNA ribosyltransferase-isomerase (EC 2.4.99.17). Genes: queA (HGR_09194, F3KTQ8)
  7-aminomethyl-7-carbaguanosine(34) in tRNA + S-adenosyl-L-methionine = epoxyqueuosine(34) in tRNA + adenine + L-methionine + 2 H(+) [RHEA:32155]

Pathway: tRNA-queuosine biosynthesis (trna modification) in Hylemonella gracilis ATCC 19624.
